Organism: Bradyrhizobium daqingense. Proteins placed by automatic annotation (unreviewed entries).

Sub-pathway: ADP-L-glycero-beta-D-manno-heptose from D-glycero-beta-D-manno-heptose 7-phosphate
Step 1 of 4: D-glycero-beta-D-manno-heptose-7-phosphate kinase (EC 2.7.1.167); D-glycero-beta-D-manno-heptose 1-phosphate adenylyltransferase (EC 2.7.7.70). Genes: hldE (IQ17_00906, A0A562LQF8)
  D-glycero-beta-D-manno-heptose 7-phosphate + ATP = D-glycero-beta-D-manno-heptose 1,7-bisphosphate + ADP + H(+) [RHEA:27473]
  D-glycero-beta-D-manno-heptose 1-phosphate + ATP + H(+) = ADP-D-glycero-beta-D-manno-heptose + diphosphate [RHEA:27465]
Step 4 of 4: ADP-glyceromanno-heptose 6-epimerase (EC 5.1.3.20). Genes: hldD (IQ17_00907, A0A562LQD0)
  ADP-D-glycero-beta-D-manno-heptose = ADP-L-glycero-beta-D-manno-heptose [RHEA:17577]

Pathway: ADP-L-glycero-beta-D-manno-heptose biosynthesis (nucleotide-sugar biosynthesis) in Bradyrhizobium daqingense.
